Prostaglandin biosynthesis in Takifugu rubripes

Class: Lipid metabolism. Proteins placed by automatic annotation (unreviewed entries).

Member: prostaglandin-E synthase (EC 5.3.99.3). Genes: ptgesl (H2SXF4)
  prostaglandin H2 = prostaglandin E2 [RHEA:12893]
  prostaglandin H2 = (12S)-hydroxy-(5Z,8E,10E)-heptadecatrienoate + malonaldehyde [RHEA:48644]
Member. Genes: LOC101071202 (H2VAM5), ptgs2b (A0A674PLN9)
  (9Z,12Z)-octadecadienoate + AH2 + O2 = (9R)-hydroxy-(10E,12Z)-octadecadienoate + A + H2O [RHEA:75447]
  (9Z,12Z)-octadecadienoate + AH2 + O2 = (13S)-hydroxy-(9Z,11E)-octadecadienoate + A + H2O [RHEA:75451]
  (9Z,12Z)-octadecadienoate + AH2 + O2 = (13R)-hydroxy-(9Z,11E)-octadecadienoate + A + H2O [RHEA:75455]
  (9Z,12Z)-octadecadienoate + AH2 + O2 = (9S)-hydroxy-(10E,12Z)-octadecadienoate + A + H2O [RHEA:75459]
Member. Genes: ptgs2b (H2SCB2), ptgs1 (A0A674MAN4), LOC101071202 (A0A674NH59)
  (9Z,12Z)-octadecadienoate + AH2 + O2 = (9R)-hydroxy-(10E,12Z)-octadecadienoate + A + H2O [RHEA:75447]
  (9Z,12Z)-octadecadienoate + AH2 + O2 = (9S)-hydroxy-(10E,12Z)-octadecadienoate + A + H2O [RHEA:75459]
  (9Z,12Z)-octadecadienoate + AH2 + O2 = (13S)-hydroxy-(9Z,11E)-octadecadienoate + A + H2O [RHEA:75451]
  (9Z,12Z)-octadecadienoate + AH2 + O2 = (13R)-hydroxy-(9Z,11E)-octadecadienoate + A + H2O [RHEA:75455]
Member. Genes: ptgs2b (A0A674MHU6)
  (9Z,12Z)-octadecadienoate + AH2 + O2 = (13S)-hydroxy-(9Z,11E)-octadecadienoate + A + H2O [RHEA:75451]
  (9Z,12Z)-octadecadienoate + AH2 + O2 = (13R)-hydroxy-(9Z,11E)-octadecadienoate + A + H2O [RHEA:75455]
  (9Z,12Z)-octadecadienoate + AH2 + O2 = (9R)-hydroxy-(10E,12Z)-octadecadienoate + A + H2O [RHEA:75447]
  (9Z,12Z)-octadecadienoate + AH2 + O2 = (9S)-hydroxy-(10E,12Z)-octadecadienoate + A + H2O [RHEA:75459]
Member. Genes: ptgs1 (H2V0G3), ptgs2b (A0A674ND26), LOC101071202 (A0A674NDQ5)
  (9Z,12Z)-octadecadienoate + AH2 + O2 = (13S)-hydroxy-(9Z,11E)-octadecadienoate + A + H2O [RHEA:75451]
  (9Z,12Z)-octadecadienoate + AH2 + O2 = (13R)-hydroxy-(9Z,11E)-octadecadienoate + A + H2O [RHEA:75455]
  (9Z,12Z)-octadecadienoate + AH2 + O2 = (9S)-hydroxy-(10E,12Z)-octadecadienoate + A + H2O [RHEA:75459]
  (9Z,12Z)-octadecadienoate + AH2 + O2 = (9R)-hydroxy-(10E,12Z)-octadecadienoate + A + H2O [RHEA:75447]
Member. Genes: ptgs2b (H2SCB3), ptgs1 (A0A674MXH4), LOC101071202 (A0A674PG24)
  (9Z,12Z)-octadecadienoate + AH2 + O2 = (9S)-hydroxy-(10E,12Z)-octadecadienoate + A + H2O [RHEA:75459]
  (9Z,12Z)-octadecadienoate + AH2 + O2 = (9R)-hydroxy-(10E,12Z)-octadecadienoate + A + H2O [RHEA:75447]
  (9Z,12Z)-octadecadienoate + AH2 + O2 = (13S)-hydroxy-(9Z,11E)-octadecadienoate + A + H2O [RHEA:75451]
  (9Z,12Z)-octadecadienoate + AH2 + O2 = (13R)-hydroxy-(9Z,11E)-octadecadienoate + A + H2O [RHEA:75455]
Member. Genes: ptgs1 (A0A674PAV8)
  (9Z,12Z)-octadecadienoate + AH2 + O2 = (9S)-hydroxy-(10E,12Z)-octadecadienoate + A + H2O [RHEA:75459]
  (9Z,12Z)-octadecadienoate + AH2 + O2 = (13S)-hydroxy-(9Z,11E)-octadecadienoate + A + H2O [RHEA:75451]
  (9Z,12Z)-octadecadienoate + AH2 + O2 = (13R)-hydroxy-(9Z,11E)-octadecadienoate + A + H2O [RHEA:75455]
  (9Z,12Z)-octadecadienoate + AH2 + O2 = (9R)-hydroxy-(10E,12Z)-octadecadienoate + A + H2O [RHEA:75447]
Other members. Genes: LOC101071202 (A0A674MP26)
